Organism: Aureobasidium namibiae CBS 147.97. Proteins placed by automatic annotation (unreviewed entries).

Member: phosphatidylethanolamine N-methyltransferase (EC 2.1.1.17). Genes: M436DRAFT_53959 (A0A074X6G8)
  a 1,2-diacyl-sn-glycero-3-phosphoethanolamine + S-adenosyl-L-methionine = a 1,2-diacyl-sn-glycero-3-phospho-N-methylethanolamine + S-adenosyl-L-homocysteine + H(+) [RHEA:11164]
Member: phosphatidyl-N-methylethanolamine N-methyltransferase (EC 2.1.1.71). Genes: M436DRAFT_49947 (A0A074WGG1)
  a 1,2-diacyl-sn-glycero-3-phospho-N,N-dimethylethanolamine + S-adenosyl-L-methionine = a 1,2-diacyl-sn-glycero-3-phosphocholine + S-adenosyl-L-homocysteine + H(+) [RHEA:32739]
  a 1,2-diacyl-sn-glycero-3-phospho-N-methylethanolamine + S-adenosyl-L-methionine = a 1,2-diacyl-sn-glycero-3-phospho-N,N-dimethylethanolamine + S-adenosyl-L-homocysteine + H(+) [RHEA:32735]

Pathway: phosphatidylcholine biosynthesis (phospholipid metabolism) in Aureobasidium namibiae CBS 147.97.
